AMP biosynthesis via salvage pathway in Stenotrophomonas tumulicola

Class: Purine metabolism. Proteins placed by automatic annotation (unreviewed entries).

Sub-pathway: AMP from ADP
Step 1 of 1: adenylate kinase (EC 2.7.4.3). Genes: adk (H4O11_07715, A0A7W3FLB8)
  AMP + ATP = 2 ADP [RHEA:12973]

Sub-pathway: AMP from adenine
Step 1 of 1: adenine phosphoribosyltransferase (EC 2.4.2.7). Genes: apt (H4O11_12825, A0A7W3FNB4)
  AMP + diphosphate = 5-phospho-alpha-D-ribose 1-diphosphate + adenine [RHEA:16609]
